Peptidyl-diphthamide biosynthesis in Propithecus coquereli

Class: Protein modification. Proteins placed by automatic annotation (unreviewed entries).

Member: diphthine--ammonia ligase (EC 6.3.1.14). Genes: ENSPCOG00000015096.1 (A0A2K6F112)
  diphthine-[translation elongation factor 2] + NH4(+) + ATP = diphthamide-[translation elongation factor 2] + AMP + diphosphate + H(+) [RHEA:19753]
Member: 2-(3-amino-3-carboxypropyl)histidine synthase (EC 2.5.1.108). Genes: ENSPCOG00000023620.1 (A0A2K6G9S9)
  L-histidyl-[translation elongation factor 2] + S-adenosyl-L-methionine = 2-[(3S)-amino-3-carboxypropyl]-L-histidyl-[translation elongation factor 2] + S-methyl-5'-thioadenosine + H(+) [RHEA:36783]
Member: diphthine methyl ester synthase (EC 2.1.1.314). Genes: ENSPCOG00000009027.1 (A0A2K6EMJ7)
  2-[(3S)-amino-3-carboxypropyl]-L-histidyl-[translation elongation factor 2] + 4 S-adenosyl-L-methionine = diphthine methyl ester-[translation elongation factor 2] + 4 S-adenosyl-L-homocysteine + 3 H(+) [RHEA:42652]
Other members. Genes: ENSPCOG00000022359.1 (A0A2K6G3F1)
